Organism: Yoonia maricola. Proteins placed by automatic annotation (unreviewed entries).

Sub-pathway: L-glutamate 5-semialdehyde from L-glutamate
Step 1 of 2: glutamate 5-kinase (EC 2.7.2.11). Genes: proB (BC777_0623, A0A2M8WLI4)
  L-glutamate + ATP = L-glutamyl 5-phosphate + ADP [RHEA:14877]
Step 2 of 2: glutamate-5-semialdehyde dehydrogenase (EC 1.2.1.41). Genes: proA (BC777_0624, A0A2M8WLH6)
  L-glutamate 5-semialdehyde + phosphate + NADP(+) = L-glutamyl 5-phosphate + NADPH + H(+) [RHEA:19541]

Sub-pathway: L-proline from L-glutamate 5-semialdehyde
Step 1 of 1: pyrroline-5-carboxylate reductase (EC 1.5.1.2). Genes: proC (BC777_1336, A0A2M8WNJ0)
  L-proline + NADP(+) = (S)-1-pyrroline-5-carboxylate + NADPH + 2 H(+) [RHEA:14109]
  L-proline + NAD(+) = (S)-1-pyrroline-5-carboxylate + NADH + 2 H(+) [RHEA:14105]

Pathway: L-proline biosynthesis (amino-acid biosynthesis) in Yoonia maricola.
